LPS lipid A biosynthesis in Chryseobacterium oncorhynchi

Class: Bacterial outer membrane biogenesis. Proteins placed by automatic annotation (unreviewed entries).

Member: UDP-3-O-(3-hydroxymyristoyl)glucosamine N-acyltransferase (EC 2.3.1.191). Genes: lpxD (C1638_019165, A0A316WJS1)
  a UDP-3-O-[(3R)-3-hydroxyacyl]-alpha-D-glucosamine + a (3R)-hydroxyacyl-[ACP] = a UDP-2-N,3-O-bis[(3R)-3-hydroxyacyl]-alpha-D-glucosamine + holo-[ACP] + H(+) [RHEA:53836]
